Organism: Amycolatopsis keratiniphila. Proteins placed by automatic annotation (unreviewed entries).

Sub-pathway: UDP from UMP (UMPK route)
Step 1 of 1: UMP kinase (EC 2.7.4.22). Genes: pyrH (AORI_5904, R4TCI1)
  UMP + ATP = UDP + ADP [RHEA:24400]

Sub-pathway: CTP from UDP
Step 2 of 2: CTP synthase (glutamine hydrolyzing) (EC 6.3.4.2). Genes: pyrG (AORI_0275, R4SGQ5), pyrG (AORI_5034, R4TAU4)
  UTP + L-glutamine + ATP + H2O = CTP + L-glutamate + ADP + phosphate + 2 H(+) [RHEA:26426]

Pathway: CTP biosynthesis via de novo pathway (pyrimidine metabolism) in Amycolatopsis keratiniphila.
